A KEGG organism pathway
Organism: Coccinella septempunctata (seven-spotted ladybird) (Eukaryotes > Animals > Insects > Coleoptera)
Projected from a reference pathway through KEGG orthologs, so not all of it need apply to this organism.

Reaction sequence 1:
Step 1: Palmitoyl-CoA => trans-Hexadec-2-enoyl-CoA. Palmitoyl-CoA + FAD <=> trans-Hexadec-2-enoyl-CoA + FADH2 (R01279, EC 1.3.3.6, 1.3.8.7, 1.3.8.9). Catalysed by acyl-CoA oxidase: 123312731, 123313787, 123322123; acyl-CoA dehydrogenase: 123318245, 123311348; very long chain acyl-CoA dehydrogenase: Acadvl (123317940).
Step 2: trans-Hexadec-2-enoyl-CoA <=> (S)-3-Hydroxyhexadecanoyl-CoA. (S)-3-Hydroxyhexadecanoyl-CoA <=> trans-Hexadec-2-enoyl-CoA + H2O (R04738, EC 4.2.1.17). Catalysed by enoyl-CoA hydratase: Echs1 (123317048); enoyl-CoA hydratase / long-chain 3-hydroxyacyl-CoA dehydrogenase: Mtpalpha (123312294).
Step 3: (S)-3-Hydroxyhexadecanoyl-CoA <=> 3-Oxopalmitoyl-CoA. (S)-3-Hydroxyhexadecanoyl-CoA + NAD+ <=> 3-Oxopalmitoyl-CoA + NADH + H+ (R04737, EC 1.1.1.211, 1.1.1.35). Catalysed by 3-hydroxyacyl-CoA dehydrogenase: 123318026, 123318027; enoyl-CoA hydratase / long-chain 3-hydroxyacyl-CoA dehydrogenase: Mtpalpha.
Step 4: 3-Oxopalmitoyl-CoA <=> Tetradecanoyl-CoA + Acetyl-CoA. Tetradecanoyl-CoA + Acetyl-CoA <=> CoA + 3-Oxopalmitoyl-CoA (R03991, EC 2.3.1.16). Catalysed by acetyl-CoA acyltransferase 2: yip2 (123306918); acetyl-CoA acyltransferase: Mtpbeta (123307694).
Step 5: Tetradecanoyl-CoA => trans-Tetradec-2-enoyl-CoA. Tetradecanoyl-CoA + FAD <=> trans-Tetradec-2-enoyl-CoA + FADH2 (R03990, EC 1.3.3.6, 1.3.8.7, 1.3.8.9). Catalysed by acyl-CoA oxidase: 123312731, 123313787, 123322123; acyl-CoA dehydrogenase: 123318245, 123311348; very long chain acyl-CoA dehydrogenase: Acadvl.
Step 6: trans-Tetradec-2-enoyl-CoA <=> (S)-3-Hydroxytetradecanoyl-CoA. (S)-3-Hydroxytetradecanoyl-CoA <=> trans-Tetradec-2-enoyl-CoA + H2O (R04740, EC 4.2.1.17). Catalysed by enoyl-CoA hydratase: Echs1; enoyl-CoA hydratase / long-chain 3-hydroxyacyl-CoA dehydrogenase: Mtpalpha.
Step 7: (S)-3-Hydroxytetradecanoyl-CoA <=> 3-Oxotetradecanoyl-CoA. (S)-3-Hydroxytetradecanoyl-CoA + NAD+ <=> 3-Oxotetradecanoyl-CoA + NADH (R04739, EC 1.1.1.211, 1.1.1.35). Catalysed by 3-hydroxyacyl-CoA dehydrogenase: 123318026, 123318027; enoyl-CoA hydratase / long-chain 3-hydroxyacyl-CoA dehydrogenase: Mtpalpha.
Step 8: 3-Oxotetradecanoyl-CoA <=> Lauroyl-CoA + Acetyl-CoA. Lauroyl-CoA + Acetyl-CoA <=> CoA + 3-Oxotetradecanoyl-CoA (R03858, EC 2.3.1.16). Catalysed by acetyl-CoA acyltransferase 2: yip2; acetyl-CoA acyltransferase: Mtpbeta.
Step 9: Lauroyl-CoA => 2-trans-Dodecenoyl-CoA. Lauroyl-CoA + FAD <=> 2-trans-Dodecenoyl-CoA + FADH2 (R03857, EC 1.3.3.6, 1.3.8.7). Catalysed by acyl-CoA oxidase: 123312731, 123313787, 123322123; acyl-CoA dehydrogenase: 123318245, 123311348.
Step 10: 2-trans-Dodecenoyl-CoA <=> (S)-3-Hydroxydodecanoyl-CoA. (S)-3-Hydroxydodecanoyl-CoA <=> 2-trans-Dodecenoyl-CoA + H2O (R04170, EC 4.2.1.17). Catalysed by enoyl-CoA hydratase: Echs1; enoyl-CoA hydratase / long-chain 3-hydroxyacyl-CoA dehydrogenase: Mtpalpha.
Step 11: (S)-3-Hydroxydodecanoyl-CoA <=> 3-Oxododecanoyl-CoA. (S)-3-Hydroxydodecanoyl-CoA + NAD+ <=> 3-Oxododecanoyl-CoA + NADH + H+ (R04741, EC 1.1.1.211, 1.1.1.35). Catalysed by 3-hydroxyacyl-CoA dehydrogenase: 123318026, 123318027; enoyl-CoA hydratase / long-chain 3-hydroxyacyl-CoA dehydrogenase: Mtpalpha.
Step 12: 3-Oxododecanoyl-CoA <=> Decanoyl-CoA + Acetyl-CoA. Decanoyl-CoA + Acetyl-CoA <=> CoA + 3-Oxododecanoyl-CoA (R04742, EC 2.3.1.16). Catalysed by acetyl-CoA acyltransferase 2: yip2; acetyl-CoA acyltransferase: Mtpbeta.
Step 13: Decanoyl-CoA => trans-Dec-2-enoyl-CoA. Decanoyl-CoA + FAD <=> trans-Dec-2-enoyl-CoA + FADH2 (R04754, EC 1.3.3.6, 1.3.8.7). Catalysed by acyl-CoA oxidase: 123312731, 123313787, 123322123; acyl-CoA dehydrogenase: 123318245, 123311348.
Step 14: trans-Dec-2-enoyl-CoA <=> (S)-Hydroxydecanoyl-CoA. (S)-Hydroxydecanoyl-CoA <=> trans-Dec-2-enoyl-CoA + H2O (R04744, EC 4.2.1.17). Catalysed by enoyl-CoA hydratase: Echs1; enoyl-CoA hydratase / long-chain 3-hydroxyacyl-CoA dehydrogenase: Mtpalpha.
Step 15: (S)-Hydroxydecanoyl-CoA <=> 3-Oxodecanoyl-CoA. (S)-Hydroxydecanoyl-CoA + NAD+ <=> 3-Oxodecanoyl-CoA + NADH + H+ (R04743, EC 1.1.1.211, 1.1.1.35). Catalysed by 3-hydroxyacyl-CoA dehydrogenase: 123318026, 123318027; enoyl-CoA hydratase / long-chain 3-hydroxyacyl-CoA dehydrogenase: Mtpalpha.
Step 16: 3-Oxodecanoyl-CoA <=> Octanoyl-CoA + Acetyl-CoA. Octanoyl-CoA + Acetyl-CoA <=> CoA + 3-Oxodecanoyl-CoA (R03778, EC 2.3.1.16). Catalysed by acetyl-CoA acyltransferase 2: yip2; acetyl-CoA acyltransferase: Mtpbeta.
Step 17: Octanoyl-CoA => trans-Oct-2-enoyl-CoA. Octanoyl-CoA + FAD <=> trans-Oct-2-enoyl-CoA + FADH2 (R03777, EC 1.3.3.6, 1.3.8.7). Catalysed by acyl-CoA oxidase: 123312731, 123313787, 123322123; acyl-CoA dehydrogenase: 123318245, 123311348.
Step 18: trans-Oct-2-enoyl-CoA <=> (S)-3-Hydroxyoctanoyl-CoA. (S)-3-Hydroxyoctanoyl-CoA <=> trans-Oct-2-enoyl-CoA + H2O (R04746, EC 4.2.1.17). Catalysed by enoyl-CoA hydratase: Echs1; enoyl-CoA hydratase / long-chain 3-hydroxyacyl-CoA dehydrogenase: Mtpalpha.
Step 19: (S)-3-Hydroxyoctanoyl-CoA <=> 3-Oxooctanoyl-CoA. (S)-3-Hydroxyoctanoyl-CoA + NAD+ <=> 3-Oxooctanoyl-CoA + NADH + H+ (R04745, EC 1.1.1.211, 1.1.1.35). Catalysed by 3-hydroxyacyl-CoA dehydrogenase: 123318026, 123318027; enoyl-CoA hydratase / long-chain 3-hydroxyacyl-CoA dehydrogenase: Mtpalpha.
Step 20: 3-Oxooctanoyl-CoA <=> Hexanoyl-CoA + Acetyl-CoA. Hexanoyl-CoA + Acetyl-CoA <=> CoA + 3-Oxooctanoyl-CoA (R04747, EC 2.3.1.16). Catalysed by acetyl-CoA acyltransferase 2: yip2; acetyl-CoA acyltransferase: Mtpbeta.
Step 21: Hexanoyl-CoA => trans-Hex-2-enoyl-CoA. Hexanoyl-CoA + FAD <=> trans-Hex-2-enoyl-CoA + FADH2 (R04751, EC 1.3.3.6, 1.3.8.1, 1.3.8.5, 1.3.8.7). Catalysed by acyl-CoA oxidase: 123312731, 123313787, 123322123; butyryl-CoA dehydrogenase: Arc42 (123320175), 123316587; acyl-CoA dehydrogenase: 123318245, 123311348; short-chain 2-methylacyl-CoA dehydrogenase: 123323030.
Step 22: trans-Hex-2-enoyl-CoA <=> (S)-Hydroxyhexanoyl-CoA. (S)-Hydroxyhexanoyl-CoA <=> trans-Hex-2-enoyl-CoA + H2O (R04749, EC 4.2.1.17). Catalysed by enoyl-CoA hydratase: Echs1; enoyl-CoA hydratase / long-chain 3-hydroxyacyl-CoA dehydrogenase: Mtpalpha.
Step 23: (S)-Hydroxyhexanoyl-CoA <=> 3-Oxohexanoyl-CoA. (S)-Hydroxyhexanoyl-CoA + NAD+ <=> 3-Oxohexanoyl-CoA + NADH + H+ (R04748, EC 1.1.1.211, 1.1.1.35). Catalysed by 3-hydroxyacyl-CoA dehydrogenase: 123318026, 123318027; enoyl-CoA hydratase / long-chain 3-hydroxyacyl-CoA dehydrogenase: Mtpalpha.
Step 24: 3-Oxohexanoyl-CoA <=> Butanoyl-CoA + Acetyl-CoA. Acetyl-CoA + Butanoyl-CoA <=> CoA + 3-Oxohexanoyl-CoA (R01177, EC 2.3.1.16, 2.3.1.9). Catalysed by acetyl-CoA C-acetyltransferase: 123315605, 123316133; acetyl-CoA acyltransferase 2: yip2; acetyl-CoA acyltransferase: Mtpbeta.
Step 25: Butanoyl-CoA => Crotonoyl-CoA. Butanoyl-CoA + FAD <=> FADH2 + Crotonoyl-CoA (R01175, EC 1.3.3.6, 1.3.8.1, 1.3.8.7). Catalysed by acyl-CoA oxidase: 123312731, 123313787, 123322123; butyryl-CoA dehydrogenase: Arc42, 123316587; acyl-CoA dehydrogenase: 123318245, 123311348; short-chain 2-methylacyl-CoA dehydrogenase: 123323030.
Step 26: Crotonoyl-CoA <=> (S)-3-Hydroxybutanoyl-CoA. (S)-3-Hydroxybutanoyl-CoA <=> Crotonoyl-CoA + H2O (R03026, EC 4.2.1.17). Catalysed by enoyl-CoA hydratase: Echs1; enoyl-CoA hydratase / long-chain 3-hydroxyacyl-CoA dehydrogenase: Mtpalpha.
Step 27: (S)-3-Hydroxybutanoyl-CoA <=> Acetoacetyl-CoA. (S)-3-Hydroxybutanoyl-CoA + NAD+ <=> Acetoacetyl-CoA + NADH + H+ (R01975, EC 1.1.1.35). Catalysed by 3-hydroxyacyl-CoA dehydrogenase: 123318026, 123318027.
Step 28: Acetoacetyl-CoA <=> Acetyl-CoA. 2 Acetyl-CoA <=> CoA + Acetoacetyl-CoA (R00238, EC 2.3.1.16, 2.3.1.9). Catalysed by acetyl-CoA C-acetyltransferase: 123315605, 123316133; acetyl-CoA acyltransferase 2: yip2; acetyl-CoA acyltransferase: Mtpbeta.

Further reactions:
Hexadecanoic acid <=> Palmitoyl-CoA. ATP + Hexadecanoic acid + CoA <=> AMP + Palmitoyl-CoA + Diphosphate (R01280, EC 6.2.1.3). Catalysed by long-chain-fatty-acid---CoA ligase: Acsl (123312569), 123317592; long-chain-fatty-acid---CoA ligase: bgm (123321335).
L-Palmitoylcarnitine => Palmitoyl-CoA. Palmitoyl-CoA + L-Carnitine <=> CoA + L-Palmitoylcarnitine (R01923, EC 2.3.1.21). Catalysed by carnitine O-palmitoyltransferase 1, liver isoform: whd (123310367); carnitine O-palmitoyltransferase 2: CPT2 (123321914).
Glutaryl-CoA => Crotonoyl-CoA. Glutaryl-CoA + FAD <=> FADH2 + Crotonoyl-CoA + CO2 (R02487, EC 1.3.8.6). Catalysed by glutaryl-CoA dehydrogenase: 123315548.
cis,cis-3,6-Dodecadienoyl-CoA <=> trans,cis-Lauro-2,6-dienoyl-CoA (R04756, EC 5.3.3.8). Catalysed by Delta3-Delta2-enoyl-CoA isomerase: 123312356, 123322672; Delta3-Delta2-enoyl-CoA isomerase: 123322951.
Primary alcohol <=> Aldehyde. Primary alcohol + NAD+ <=> Aldehyde + NADH + H+ (R00623, EC 1.1.1.1). Catalysed by S-(hydroxymethyl)glutathione dehydrogenase / alcohol dehydrogenase: Fdh (123307937).
Aldehyde <=> Fatty acid. Aldehyde + NAD+ + H2O <=> Fatty acid + NADH + H+ (R00631, EC 1.2.1.3). Catalysed by aldehyde dehydrogenase (NAD+): 123315807, 123318620; aldehyde dehydrogenase family 7 member A1: Aldh7A1 (123315207).

This pathway is Fatty acid degradation - Coccinella septempunctata (seven-spotted ladybird).
KEGG pathway cset00071
Class: Metabolism > Lipid metabolism

Modules complete in this genome:
beta-Oxidation, acyl-CoA synthesis (M00086)
beta-Oxidation (M00087)
